Organism: Lotus japonicus
Source: MapMan bin assignment (MapMan store resource 543)

Genes assigned to this bin (2):
- lotjagi2g1v0449600
- lotjagi6g1v0175300

MapMan bin: Protein homeostasis > ubiquitin-proteasome system > membrane-associated protein degradation > ER-associated protein degradation (ERAD) > HRD1 E3 ubiquitin ligase complex > E3 ubiquitin ligase component HRD1
Identifier: 19.2.4.2.1.1
Parent bin: Protein homeostasis > ubiquitin-proteasome system > membrane-associated protein degradation > ER-associated protein degradation (ERAD) > HRD1 E3 ubiquitin ligase complex
